Lysine degradation in Butyricimonas faecalis
Subsystem of 2093856.3 (emmamglass/ProbioticsAndWomensHealth), a genome-scale metabolic model of Butyricimonas faecalis. It holds 6 reactions and 9 genes.
The model file names no subsystems; reactions are grouped by the subsystem or pathway that their identifiers have in BiGG, VMH, KEGG or MetaCyc, so a group may be only a fragment of its pathway.
The model names genes by KEGG entries, such as buy:D8S85_10230. These are probably homologs, not this organism's own genes.

1. L-Lysine 2,3-aminomutase, EC 5.4.3.2
   L-Lysine <=> L-beta-Lysine  (cytosol)
   Genes: buy:D8S85_10230 or buy:D8S85_01050

2. (3S)-3,6-Diaminohexanoate 5,6-aminomutase, EC 5.4.3.3
   L-beta-Lysine <=> (3S,5S)-3,5-Diaminocaproate  (cytosol)
   Genes: buy:D8S85_10250 or buy:D8S85_10245

3. L-erythro-3,5-diaminohexanoate:NAD+ oxidoreductase (deaminating), EC 1.4.1.11
   (3S,5S)-3,5-Diaminocaproate + H2O + NAD <=> (S)-5-Amino-3-oxohexanoate + NADH + NH3 + H+  (cytosol)
   Genes: buy:D8S85_10225 or buy:D8S85_10220

4. Butanoyl-CoA:acetoacetate CoA-transferase, EC 2.8.3.9
   Acetoacetate + Butyryl-CoA <=> Butyrate + Acetoacetyl-CoA  (cytosol)
   Genes: buy:D8S85_10255 or buy:D8S85_10205

5. D-2,6-Diaminohexanoic acid 5,6-aminomutase, EC 5.4.3.4
   D-Lysine <=> 2,5-Diaminohexanoate  (cytosol)
   Genes: buy:D8S85_10250 or buy:D8S85_10245

6. L-3-Aminobutyryl-CoA ammonia-lyase, EC 4.3.1.14
   L-3-Aminobutyryl-CoA => NH3 + Crotonyl-CoA  (cytosol)
   Genes: buy:D8S85_10210

Genes: buy:D8S85_10230, buy:D8S85_01050, buy:D8S85_10225, buy:D8S85_10220, buy:D8S85_10255, buy:D8S85_10205, buy:D8S85_10250, buy:D8S85_10245, buy:D8S85_10210